One subsystem of EMBL GEMs Solirubrum puertoriconensis MC1A, a genome-scale metabolic model of Solirubrum puertoriconensis MC1A: 4 reactions and 3 genes.
The model file names no subsystems; reactions are grouped by the subsystem or pathway that their identifiers have in BiGG, VMH, KEGG or MetaCyc, so a group may be only a fragment of its pathway.

1. 4 hydroxyphenylacetate 3 monooxygenase FADH2, EC 1.14.14.9
   FADH2 + O2 + 4-Hydroxyphenylacetate -> FAD + H2O + 3-4-Dihydroxyphenylacetate  (cytosol)

2. 3 4 dihydroxyphenylacetate 2 3 dioxygenase, EC 1.13.11.15
   O2 + 3-4-Dihydroxyphenylacetate -> H+ + 2-Hydroxy-5-carboxymethylmuconate-Semialdehyde  (cytosol)
   Genes: WP_059072348.1

3. 4 carboxy 2 hydroxymuconate 6 semialdehyde dehydrogenase, EC 1.2.1.60
   H2O + NAD+ + 2-Hydroxy-5-carboxymethylmuconate-Semialdehyde -> 2 H+ + NADH + 5-Carboxymethyl-2-hydroxymuconate  (cytosol)
   Genes: WP_059071783.1

4. 5 carboxy 2 oxohept 3 enedioate decarboxylation
   H+ + 5-Carboxy-2-oxohept-3-enedioate -> CO2 + 2-Hydroxyhepta-2-4-dienedioate  (cytosol)
   Genes: WP_059068674.1

Genes: WP_059071783.1, WP_059072348.1, WP_059068674.1

Subsystem: 4 hydroxyphenylacetate catabolism